# Phosphonate and phosphinate metabolism - Staphylococcus debuckii
KEGG pathway sdb00440
Organism: Staphylococcus debuckii (Prokaryotes > Bacteria > Bacilli > Staphylococcus)
Derived from the reference map by orthology, which does not show that the pathway is active here.
Class: Metabolism > Metabolism of other amino acids

Natural products containing carbon-phosphorous bonds, so-called C-P compounds, are derivatives of phosphonate and phosphinate with substitution of alkyl group for hydrogen of phosphorus-hydrogen bonds. C-P compounds have been found in many organisms, but only protists and bacteria, mostly Actinobacteria, have biosynthetic capacity. A common reaction in the biosynthetic pathway is C-P bond forming reaction from phosphoenolpyruvate (PEP) to phosphonopyruvate (PnPy) catalyzed by PEP phosphomutase. 2-Aminoethylphosphonate (AEP) is the most abundant C-P compound in the natural world. AEP derivatives include phosphonoprotein, phosphonoglycan, and phosphonolipid. Other known C-P compounds are bioactive substances used in medicine (antibiotics) and agriculture (herbicide) such as fosfomycin, FR-33289, rhizocticin, and bialaphos.

## Reactions
- Phosphonoacetaldehyde => Acetaldehyde. Phosphonoacetaldehyde + H2O <=> Acetaldehyde + Orthophosphate (R00747, EC 3.11.1.1). Catalysed by phosphonoacetaldehyde hydrolase: CNQ82_06245.
- 2-Aminoethylphosphonate => Phosphonoacetaldehyde. 2-Aminoethylphosphonate + Pyruvate <=> Phosphonoacetaldehyde + L-Alanine (R04152, EC 2.6.1.37). Catalysed by 2-aminoethylphosphonate-pyruvate transaminase: CNQ82_06240.
